L-threonine biosynthesis in Clostridium amylolyticum

Class: Amino-acid biosynthesis. Proteins placed by automatic annotation (unreviewed entries).

Sub-pathway: L-threonine from L-aspartate
Step 1 of 5: aspartate kinase (EC 2.7.2.4). Genes: SAMN05444401_1412 (A0A1M6DC20)
  L-aspartate + ATP = 4-phospho-L-aspartate + ADP [RHEA:23776]
Step 2 of 5: aspartate-semialdehyde dehydrogenase (EC 1.2.1.11). Genes: asd (SAMN05444401_3449, A0A1M6KPU7)
  L-aspartate 4-semialdehyde + phosphate + NADP(+) = 4-phospho-L-aspartate + NADPH + H(+) [RHEA:24284]
